Pathway: Dorso-ventral axis formation - Agrilus planipennis (emerald ash borer)
KEGG pathway apln04320
Organism: Agrilus planipennis (emerald ash borer) (Eukaryotes > Animals > Insects > Coleoptera)
Derived from the reference map by orthology, which does not show that the pathway is active here.
Class: Organismal Systems > Development and regeneration

Interactions and regulation (reference wiring, genes placed by orthology)
Egfr/112904058 [EGFR] activates drk.
Sos/112905260 [SOS] binds drk.
Ras85D binds drk.
Ras85D activates 108739255 [BRAF].
108739255 [BRAF] phosphorylates Dsor1.
Dsor1 phosphorylates rl.
rl phosphorylates pnt.
rl inhibits 108737356 [ETV6_7].
pnt inhibits br.

Genes
Egfr (108735607): epidermal growth factor receptor isoform X1 [K04361; EC 2.7.10.1]
112904058: epidermal growth factor receptor-like [K04361; EC 2.7.10.1]
drk (108737266): protein enhancer of sevenless 2B [K04364]
112905260: protein son of sevenless-like [K03099]
Sos (108743280): protein son of sevenless [K03099]
Ras85D (108737639): ras-like protein 1 [K07827]
108739255: raf homolog serine/threonine-protein kinase Raf [K04365; EC 2.7.11.1]
Dsor1 (108735268): dual specificity mitogen-activated protein kinase kinase dSOR1 [K04368; EC 2.7.12.2]
rl (108744488): mitogen-activated protein kinase 1 [K04371; EC 2.7.11.24]
108737356: ets DNA-binding protein pokkuri isoform X1 [K03211]
pnt (108735128): protein c-ets-1-A isoform X1 [K02678]
br (108742280): broad-complex core protein isoforms 1/2/3/4/5 isoform X1 [K02174]
N (108741210): neurogenic locus Notch protein [K02599]
108737776: beta-1,4-mannosyltransferase egh [K02359; EC 2.4.1.-]
108742308: beta-1,4-mannosyltransferase egh-like [K02359; EC 2.4.1.-]
108744465: beta-1,4-mannosyltransferase egh-like [K02359; EC 2.4.1.-]
112904194: beta-1,3-galactosyltransferase brn-like [K02175; EC 2.4.1.62, 2.4.1.-]
108733038: beta-1,3-galactosyltransferase brn [K02175; EC 2.4.1.62, 2.4.1.-]
orb (108738377): cytoplasmic polyadenylation element-binding protein 1-A [K02602]
orb2 (108739266): translational regulator orb2 isoform X1 [K02602]
112904910: uncharacterized protein LOC112904910 [K02602]
aub (108742581): piwi-like protein Siwi [K02156]
108743978: piwi-like protein Ago3 [K02156]
sqd (108734327): RNA-binding protein squid isoform X1 [K03102]
108736711: CUGBP Elav-like family member 1 [K02177]
108744394: protein cappuccino isoform X1 [K02184]
spir (108742555): protein spire [K02098]
